Malate-aspartate shuttle

Organism: Xenopus tropicalis
Source: Reactome R-XTR-9856872; GO: malate-aspartate shuttle (GO:0043490)

Inferred computationally, by protein orthology, from the curated human pathway; names of forms and residue numbers follow that pathway's proteins.

References, PMID: 33990986, 32916028

Parent pathway: Respiratory electron transport

Steps in order, forming a cycle whose starting point here is arbitrary:

Step 1. SLC25A12,13 exchange L-Glu and L-Asp
H+ [cytosol] + L-Glu [cytosol] + L-Asp [mitochondrial matrix] → H+ [mitochondrial matrix] + L-Asp [cytosol] + L-Glu [mitochondrial matrix]
Catalysed by: SLC25A12,13 [mitochondrial inner membrane], acidic amino acid transmembrane transporter activity
Where:
  L-Glu = L-glutamate(1-)
  L-Asp = L-aspartate(1-)
  SLC25A12,13 = any of SLC25A12:Ca2+, SLC25A13:Ca2+
  SLC25A12:Ca2+ = complex of slc25a12, Ca2+
  SLC25A13:Ca2+ = complex of slc25a13, Ca2+
References, PMID: 12602510, 19641205, 10369257, 32740958, 11566871, 35008954, 10642534, 36967723
Follows, from another pathway: NAALADases hydrolyse NAAG (in Aspartate and asparagine metabolism)
Followed by: step 2
Leads on, in another pathway, to: H(+) + L-cysteate => CO2 + taurine (in Aspartate and asparagine metabolism)

Step 2. PXLP-K259-GOT1 transaminates 2-OG and L-Asp
L-Asp + 2OG → OA + L-Glu
Location: cytosol
Catalysed by: PXLP-K259-GOT1 dimer, L-aspartate:2-oxoglutarate transaminase activity (EC 2.6.1.1)
Where:
  2OG = 2-oxoglutarate(2-)
  OA = oxaloacetate(2-)
  PXLP-K259-GOT1 dimer = complex of 2 PXLP-K259-GOT1
  PXLP-K259-GOT1: with N6-pyridoxal phosphate-L-lysine at 259
References, PMID: 30365304, 2241899
Follows, from another pathway: ASPG hydrolyses L-Asn to L-Asp (in Aspartate and asparagine metabolism); ASPA deacetylates NAASP to acetate and L-aspartate (in Aspartate and asparagine metabolism); Exchange of cytosolic 2-oxoadipate for mitochondrial 2-oxoglutarate (in Lysine catabolism)
Followed by: step 5, step 1, step 3
Leads on, in another pathway, to: PCK1 phosphorylates OA to yield PEP (in Gluconeogenesis)

Step 3. MDH1 reduces OA
OA + H+ + NADH → MAL + NAD
Location: cytosol
Catalysed by: MDH1 dimer, L-malate dehydrogenase (NAD+) activity (active unit: MDH1) (EC 1.1.1.37)
Where:
  MAL = (S)-malate(2-)
  MDH1 dimer = complex of 2 MDH1
References, PMID: 3052244, 2775751, 15565635, 35036692, 32916028, 22971926, 31538237
Follows, from another pathway: GADPH tetramer dehydrogenates GA3P (in Glycolysis); EHHADH dehydrogenates 3-hydroxyhexacosanoyl-CoA (in Beta-oxidation of very long chain fatty acids); PHGDH tetramer dehydrogenates 3PG (in Serine metabolism)
Followed by: step 4

Step 4. SLC25A11 exchanges 2-OG and MAL
MAL [cytosol] + 2OG [mitochondrial matrix] → MAL [mitochondrial matrix] + 2OG [cytosol]
Catalysed by: SLC25A11 homodimer [mitochondrial inner membrane], oxoglutarate:malate antiporter activity
Where:
  SLC25A11 homodimer = complex of 2 slc25a11
References, PMID: 4687397, 25637873, 8597574, 29431636, 16920706
Followed by: step 6, step 2

Step 5. SLC25A18,22 import L-Glu, H+
H+ [cytosol] + L-Glu [cytosol] → H+ [mitochondrial matrix] + L-Glu [mitochondrial matrix]
Catalysed by: slc25a18 [mitochondrial inner membrane], amino acid:proton symporter activity
References, PMID: 15592994, 11897791, 34679360

Step 6. MDH2 dimer dehydrogenates MAL
MAL + NAD → H+ + NADH + OA
Location: mitochondrial matrix
Catalysed by: MDH2 dimer, L-malate dehydrogenase (NAD+) activity (active unit: mdh2 {palmitoylated-L-cysteine at 138}) (EC 1.1.1.37)
Where:
  MDH2 dimer = complex of 2 mdh2 {palmitoylated-L-cysteine at 138}
References, PMID: 35366151, 9792106, 36420423, 36139014, 16740313
Leads on, in another pathway, to: OGDH dimer decarboxylates 2-OG (in Succinyl-CoA Biosynthesis); FAHD1 dimer hydrolyses OA to PYR (in Pyruvate metabolism); NADH enters the respiratory chain at Complex I (in Respiratory electron transport); CS acetylates OA to citrate (in Citric acid cycle (TCA cycle))

Participating genes (7): got1, mdh1, mdh2, slc25a11, slc25a12, slc25a13, slc25a18